Glycerophospholipid metabolism in Collimonas arenae

Class: Membrane lipid metabolism. Proteins placed by automatic annotation (unreviewed entries).

Member: glycerol-3-phosphate dehydrogenase [NAD(P)(+)] (EC 1.1.1.94); glycerol-3-phosphate dehydrogenase (NAD(+)) (EC 1.1.1.8). Genes: gpsA (LT85_4613, A0A0A1FGV5), gpsA (CAter282_4164, A0A127QPW3)
  sn-glycerol 3-phosphate + NAD(+) = dihydroxyacetone phosphate + NADH + H(+) [RHEA:11092]
  sn-glycerol 3-phosphate + NADP(+) = dihydroxyacetone phosphate + NADPH + H(+) [RHEA:11096]
